Alanine and Aspartate Metabolism in Idiomarina atlantica MCCC 1A10513
Subsystem of EMBL GEMs Idiomarina atlantica MCCC 1A10513, a genome-scale metabolic model of Idiomarina atlantica MCCC 1A10513. It holds 6 reactions and 6 genes.
The model file names no subsystems; reactions are grouped by the subsystem or pathway that their identifiers have in BiGG, VMH, KEGG or MetaCyc, so a group may be only a fragment of its pathway.

1. Alanine racemase, EC 5.1.1.1
   L-Alanine <=> D-Alanine  (cytosol)
   Genes: WP_051986809.1

2. L-asparaginase, EC 3.5.1.38
   L-Asparagine + H2O => L-Aspartate + Ammonium  (periplasm)
   Genes: WP_034729286.1

3. L-asparaginase, EC 3.5.1.38
   L-Asparagine + H2O => L-Aspartate + Ammonium  (cytosol)
   Genes: WP_034729286.1 or WP_034729656.1

4. Asparagine synthase (glutamine-hydrolysing), EC 6.3.5.4
   L-Aspartate + ATP + L-Glutamine + H2O => AMP + L-Asparagine + L-Glutamate + H+ + Diphosphate  (cytosol)
   Genes: WP_034730120.1

5. Aspartate transaminase, EC 2.6.1.1
   2-Oxoglutarate + L-Aspartate <=> L-Glutamate + Oxaloacetate  (cytosol)
   Genes: WP_081909789.1

6. Asparagine synthetase, EC 6.3.1.1
   L-Aspartate + ATP + Ammonium => AMP + L-Asparagine + H+ + Diphosphate  (cytosol)
   Genes: WP_034733337.1